psoriasis 7
Mus musculus, Rat Genome Database disease ontology annotations

A psoriasis that has material basis in variation in a region on chromosome 1p that includes IL23R.

Identifier: DOID:0111279
Synonyms: PSORS7
Parent terms: is a psoriasis
Evidence codes: ISO sequence orthology

Genes annotated directly (1):
- Il23r (interleukin 23 receptor): ISO from OMIM; ISO from ClinVar PMID:25741868
